Cspg5
Organism: Mus musculus (translated from human by orthology)
Identifier: Q71M36
Protein name: Chondroitin sulfate proteoglycan 5

Regulation collected from pathway and interaction resources:
- Signalling regulators without a cited paper, each inhibits Cspg5: Erbb3 [Wang]
- Binding partners, no direction known: Gopc [HPRD, Lit-BM-17; PMID 12885772]